DNA replication in Wickerhamiella sorbophila

Class: Genetic information processing. Proteins placed by automatic annotation (unreviewed entries).

Member: ribonucleoside-diphosphate reductase (EC 1.17.4.1). Genes: B9G98_00978 (A0A2T0FEC8), B9G98_01381 (A0A2T0FFI8)
  a 2'-deoxyribonucleoside 5'-diphosphate + [thioredoxin]-disulfide + H2O = a ribonucleoside 5'-diphosphate + [thioredoxin]-dithiol [RHEA:23252]
